Organism: Carica papaya
Source: MapMan bin assignment (PLAZA 5.0)

Genes assigned to this bin (2):
- Cpa.g.sc161.12
- Cpa.g.sc53.5

MapMan bin: Photosynthesis > calvin cycle > ribulose-1,5-bisphosphat carboxylase/oxygenase (RuBisCo) activity > RuBisCo assembly > CPN60 chaperonin heterodimer > subunit beta
Identifier: 1.2.1.2.1.2
Parent bin: Photosynthesis > calvin cycle > ribulose-1,5-bisphosphat carboxylase/oxygenase (RuBisCo) activity > RuBisCo assembly > CPN60 chaperonin heterodimer
